A KEGG organism pathway
Organism: Paracoccus tegillarcae (Prokaryotes > Bacteria > Alphaproteobacteria > Paracoccus)
The steps and any description are KEGG's general ones. This genome's genes are matched to them by orthology.

Reaction sequence 1 (genes listed for only part of it):
1. Chorismate <=> 4-Hydroxybenzoate. Reaction R01302. No gene is listed for this step.
2. 4-Hydroxybenzoate + all-trans-Polyprenyl diphosphate => 4-Hydroxy-3-polyprenylbenzoate. all-trans-Polyprenyl diphosphate + 4-Hydroxybenzoate <=> 4-Hydroxy-3-polyprenylbenzoate + Diphosphate (R05000, EC 2.5.1.39). Catalysed by 4-hydroxybenzoate polyprenyltransferase: ubiA (CUV01_09575).
3. 4-Hydroxy-3-polyprenylbenzoate => 2-Polyprenylphenol. Reaction R04985. No gene is listed for this step.
4. 2-Polyprenylphenol => 2-Polyprenyl-6-hydroxyphenol. Reaction R08768. No gene is listed for this step.
5. 2-Polyprenyl-6-hydroxyphenol => 2-Polyprenyl-6-methoxyphenol. 2-Polyprenyl-6-hydroxyphenol + S-Adenosyl-L-methionine <=> 2-Polyprenyl-6-methoxyphenol + S-Adenosyl-L-homocysteine (R08769, EC 2.1.1.222). Catalysed by 2-polyprenyl-6-hydroxyphenyl methylase / 3-demethylubiquinone-9 3-methyltransferase: CUV01_09845.
6. 2-Polyprenyl-6-methoxyphenol => 2-Methoxy-6-all-trans-polyprenyl-1,4-benzoquinol. 2-Polyprenyl-6-methoxyphenol + Oxygen <=> 2-Methoxy-6-all-trans-polyprenyl-1,4-benzoquinol + H2O (R12658, EC 1.14.13.-). Catalysed by 2-octaprenyl-6-methoxyphenol hydroxylase: CUV01_04390, CUV01_14860.
7. 2-Methoxy-6-all-trans-polyprenyl-1,4-benzoquinol => 5-Methoxy-2-methyl-3-(all-trans-polyprenyl)benzene-1,4-diol. S-Adenosyl-L-methionine + 2-Methoxy-6-all-trans-polyprenyl-1,4-benzoquinol <=> S-Adenosyl-L-homocysteine + 5-Methoxy-2-methyl-3-(all-trans-polyprenyl)benzene-1,4-diol (R09737, EC 2.1.1.201). Catalysed by demethylmenaquinone methyltransferase / 2-methoxy-6-polyprenyl-1,4-benzoquinol methylase: CUV01_08375.
8. 5-Methoxy-2-methyl-3-(all-trans-polyprenyl)benzene-1,4-diol => 3-Demethylubiquinol. Reaction R12067. No gene is listed for this step.
9. 3-Demethylubiquinol => Ubiquinol. S-Adenosyl-L-methionine + 3-Demethylubiquinol <=> S-Adenosyl-L-homocysteine + Ubiquinol (R12657, EC 2.1.1.64). Catalysed by 2-polyprenyl-6-hydroxyphenyl methylase / 3-demethylubiquinone-9 3-methyltransferase: CUV01_09845.

Further reactions:
- Demethylmenaquinol => Menaquinol. Demethylmenaquinol + S-Adenosyl-L-methionine <=> Menaquinol + S-Adenosyl-L-homocysteine (R09736, EC 2.1.1.163). Catalysed by demethylmenaquinone methyltransferase / 2-methoxy-6-polyprenyl-1,4-benzoquinol methylase: CUV01_08375.
- Phylloquinone => Phylloquinol. Phylloquinone + NADH + H+ <=> Phylloquinol + NAD+ (R03816, EC 1.6.5.2). Catalysed by NAD(P)H dehydrogenase (quinone): CUV01_14195.
- Menaquinone => Menaquinol. Menaquinone + H+ + NADH <=> Menaquinol + NAD+ (R02964, EC 1.6.5.2). Catalysed by NAD(P)H dehydrogenase (quinone): CUV01_14195.
- 3-(4-Hydroxyphenyl)pyruvate => Homogentisate. 3-(4-Hydroxyphenyl)pyruvate + Oxygen <=> Homogentisate + CO2 (R02521, EC 1.13.11.27). Catalysed by 4-hydroxyphenylpyruvate dioxygenase: hppD (CUV01_15315).
- 4-Hydroxybenzoyl-CoA => 4-Hydroxybenzoate. 4-Hydroxybenzoyl-CoA + H2O <=> 4-Hydroxybenzoate + CoA (R01301, EC 3.1.2.23). Catalysed by 4-hydroxybenzoyl-CoA thioesterase: CUV01_10710.
- 2-Polyprenyl-6-methoxyphenol + Oxygen <=> 2-Polyprenyl-6-methoxy-1,4-benzoquinone + H2O (R08773, EC 1.14.13.-). Catalysed by 2-octaprenyl-6-methoxyphenol hydroxylase: CUV01_04390, CUV01_14860.
- 2-Polyprenyl-6-methoxy-1,4-benzoquinone + S-Adenosyl-L-methionine <=> 2-Polyprenyl-3-methyl-6-methoxy-1,4-benzoquinone + S-Adenosyl-L-homocysteine (R08774). Catalysed by demethylmenaquinone methyltransferase / 2-methoxy-6-polyprenyl-1,4-benzoquinol methylase: CUV01_08375.

Compounds on the reference map, across all species:
L-Tyrosine; 4-Hydroxybenzoate; p-Coumaroyl-CoA; Chorismate; Geranyl diphosphate; Geranylgeranyl diphosphate; Ubiquinol; trans-Cinnamate; Homogentisate; 4-Coumarate; Menaquinone; Isochorismate; 3-(4-Hydroxyphenyl)pyruvate; Phylloquinone; alpha-Tocopherol; gamma-Tocopherol; 2-Succinylbenzoate; 4-Hydroxybenzoyl-CoA; 2-Succinylbenzoyl-CoA; Phylloquinol; 1,4-Dihydroxy-2-naphthoate; (R)-3-(4-Hydroxyphenyl)lactate; 4-(beta-D-Glucosyloxy)benzoate; all-trans-Nonaprenyl diphosphate; Phytyl diphosphate; 2-Polyprenylphenol; (1R,6R)-6-Hydroxy-2-succinylcyclohexa-2,4-diene-1-carboxylate; Menaquinol; all-trans-Polyprenyl diphosphate; 4-Hydroxy-3-polyprenylbenzoate; Vitamin K1 epoxide; Spirodilactone; Geranylhydroquinone; 2-Phytyl-1,4-naphthoquinone; delta-Tocopherol; beta-Tocopherol; alpha-Tocotrienol; beta-Tocotrienol; gamma-Tocotrienol; delta-Tocotrienol; 1,4-Dihydroxy-2-naphthoyl-CoA; 2-Methyl-6-phytylquinol; 2,3-Dimethyl-5-phytylquinol; 2-Succinyl-5-enolpyruvyl-6-hydroxy-3-cyclohexene-1-carboxylate; Plastoquinol-9; Futalosine; Dehypoxanthine futalosine; Cyclic dehypoxanthine futalosine; 1,4-Dihydroxy-6-naphthoate; Shikonin; 2-Polyprenyl-6-hydroxyphenol; 2-Polyprenyl-6-methoxyphenol; 3,4-Dihydroxy-5-polyprenylbenzoate; 3-Methoxy-4-hydroxy-5-polyprenylbenzoate; 2-Methyl-6-solanyl-1,4-benzoquinol; Geranyl-hydroxybenzoate; 3''-Hydroxy-geranylhydroquinone; Deoxyshikonin; Dihydroechinofuran; Dihydroshikonofuran; Demethylmenaquinol; 2-Methoxy-6-all-trans-polyprenyl-1,4-benzoquinol; 5-Methoxy-2-methyl-3-(all-trans-polyprenyl)benzene-1,4-diol; 2,3-Epoxymenaquinone; 6-Geranylgeranyl-2-methylbenzene-1,4-diol; 6-Geranylgeranyl-2,3-dimethylbenzene-1,4-diol; 3-[(1-Carboxyvinyl)oxy]benzoate; 6-Amino-6-deoxyfutalosine; Demethylphylloquinol; 3-Demethylubiquinol; 2-Carboxy-1,4-naphthoquinone

This pathway is Ubiquinone and other terpenoid-quinone biosynthesis - Paracoccus tegillarcae.
KEGG pathway paro00130
Class: Metabolism > Metabolism of cofactors and vitamins

Ubiquinone (UQ), also called coenzyme Q, and plastoquinone (PQ) are electron carriers in oxidative phosphorylation and photosynthesis, respectively. The quinoid nucleus of ubiquinone is derived from the shikimate pathway; 4-hydroxybenzoate is directly formed from chorismate in bacteria, while it can be formed from either chorismate or tyrosine in yeast. The following biosynthesis of terpenoid moiety involves reactions of prenylation, decarboxylation, and three hydroxylations alternating with three methylations. The order of these reactions are somewhat different between bacteria and yeast. Phylloquinone (vitamin K1), menaquinone (vitamin K2), and tocopherol (vitamin E) are fat-soluble vitamins. Phylloquinone is a compound present in all photosynthetic plants serving as a cofactor for photosystem I-mediated electron transport. Menaquinone is an obligatory component of the electron-transfer pathway in bacteria.

Related pathways:
- Oxidative phosphorylation; Phenylalanine, tyrosine and tryptophan biosynthesis; Terpenoid backbone biosynthesis
